L-serine biosynthesis in Thermodesulfovibrio aggregans

Class: Amino-acid biosynthesis. Proteins placed by automatic annotation (unreviewed entries).

Sub-pathway: L-serine from 3-phospho-D-glycerate
Step 1 of 3: phosphoglycerate dehydrogenase (EC 1.1.1.95); 2-oxoglutarate reductase (EC 1.1.1.399). Genes: TAGGR_191 (A0A0U9I8B5)
  (2R)-3-phosphoglycerate + NAD(+) = 3-phosphooxypyruvate + NADH + H(+) [RHEA:12641]
  (R)-2-hydroxyglutarate + NAD(+) = 2-oxoglutarate + NADH + H(+) [RHEA:49612]
